Thiamine diphosphate biosynthesis in Chromohalobacter marismortui

Class: Cofactor biosynthesis. Proteins placed by automatic annotation (unreviewed entries).

Sub-pathway: thiamine phosphate from 4-amino-2-methyl-5-diphosphomethylpyrimidine and 4-methyl-5-(2-phosphoethyl)-thiazole
Step 1 of 1: thiamine phosphate synthase (EC 2.5.1.3). Genes: thiE (C8E00_104378, A0A4R7NNB1)
  2-[(2R,5Z)-2-carboxy-4-methylthiazol-5(2H)-ylidene]ethyl phosphate + 4-amino-2-methyl-5-(diphosphooxymethyl)pyrimidine + 2 H(+) = thiamine phosphate + CO2 + diphosphate [RHEA:47844]
  2-(2-carboxy-4-methylthiazol-5-yl)ethyl phosphate + 4-amino-2-methyl-5-(diphosphooxymethyl)pyrimidine + 2 H(+) = thiamine phosphate + CO2 + diphosphate [RHEA:47848]
  4-methyl-5-(2-phosphooxyethyl)-thiazole + 4-amino-2-methyl-5-(diphosphooxymethyl)pyrimidine + H(+) = thiamine phosphate + diphosphate [RHEA:22328]

Sub-pathway: thiamine diphosphate from thiamine phosphate
Step 1 of 1: thiamine-phosphate kinase (EC 2.7.4.16). Genes: thiL (C8E00_106142, A0A4R7NJL7)
  thiamine phosphate + ATP = thiamine diphosphate + ADP [RHEA:15913]

Not placed at a step:
Member: tRNA uracil 4-sulfurtransferase (EC 2.8.1.4). Genes: thiI (C8E00_103303, A0A4R7NPV2)
  [ThiI sulfur-carrier protein]-S-sulfanyl-L-cysteine + a uridine in tRNA + 2 reduced [2Fe-2S]-[ferredoxin] + ATP + H(+) = [ThiI sulfur-carrier protein]-L-cysteine + a 4-thiouridine in tRNA + 2 oxidized [2Fe-2S]-[ferredoxin] + AMP + diphosphate [RHEA:24176]
  [ThiS sulfur-carrier protein]-C-terminal Gly-Gly-AMP + S-sulfanyl-L-cysteinyl-[cysteine desulfurase] + AH2 = [ThiS sulfur-carrier protein]-C-terminal-Gly-aminoethanethioate + L-cysteinyl-[cysteine desulfurase] + A + AMP + 2 H(+) [RHEA:43340]
Member: phosphomethylpyrimidine synthase (EC 4.1.99.17). Genes: thiC (C8E00_102147, A0A4R7NS46)
  5-amino-1-(5-phospho-beta-D-ribosyl)imidazole + S-adenosyl-L-methionine = 4-amino-2-methyl-5-(phosphooxymethyl)pyrimidine + CO + 5'-deoxyadenosine + formate + L-methionine + 3 H(+) [RHEA:24840]
Member: thiazole synthase (EC 2.8.1.10). Genes: thiG (C8E00_11134, A0A4R7NDR9)
  [ThiS sulfur-carrier protein]-C-terminal-Gly-aminoethanethioate + 2-iminoacetate + 1-deoxy-D-xylulose 5-phosphate = [ThiS sulfur-carrier protein]-C-terminal Gly-Gly + 2-[(2R,5Z)-2-carboxy-4-methylthiazol-5(2H)-ylidene]ethyl phosphate + 2 H2O + H(+) [RHEA:26297]
Member: aminopyrimidine aminohydrolase (EC 3.5.99.2). Genes: C8E00_102343 (A0A4R7NS68)
  4-amino-5-aminomethyl-2-methylpyrimidine + H2O = 4-amino-5-hydroxymethyl-2-methylpyrimidine + NH4(+) [RHEA:31799]
  thiamine + H2O = 5-(2-hydroxyethyl)-4-methylthiazole + 4-amino-5-hydroxymethyl-2-methylpyrimidine + H(+) [RHEA:17509]
Other members. Genes: C8E00_11088 (A0A4R7NEV0), C8E00_10999 (A0A4R7NFS9), C8E00_104379 (A0A4R7NNF2)
